Paraburkholderia_fungorum_MAG_07_testmultiplegenomes (TheMEMOLab/SalmonMicrobialGenomeAtlas_SMGA): Fatty Acid Degradation
Organism: Paraburkholderia fungorum
12 reactions and 61 genes.
The model file names no subsystems; reactions are grouped by the subsystem or pathway that their identifiers have in BiGG, VMH, KEGG or MetaCyc, so a group may be only a fragment of its pathway.

reaction | equation | compartment | EC | gene rule | PMID
Acetyl CoA acetyl CoA C acetyltransferase | 2 Acetyl-CoA → CoA + Acetoacetyl-CoA | cytosol | 2.3.1.9 | (Paraburkholderia_fungorum_MAG_07__testmultiplegenomes.RAST.CDS.3360 or Paraburkholderia_fungorum_MAG_07__testmultiplegenomes.RAST.CDS.1542 or Paraburkholderia_fungorum_MAG_07__testmultiplegenomes.RAST.CDS.3361 or Paraburkholderia_fungorum_MAG_07__testmultiplegenomes.RAST.CDS.988 or Paraburkholderia_fungorum_MAG_07__testmultiplegenomes.RAST.CDS.3354 or Paraburkholderia_fungorum_MAG_07__testmultiplegenomes.RAST.CDS.1123 or Paraburkholderia_fungorum_MAG_07__testmultiplegenomes.RAST.CDS.367 or Paraburkholderia_fungorum_MAG_07__testmultiplegenomes.RAST.CDS.8018 or Paraburkholderia_fungorum_MAG_07__testmultiplegenomes.RAST.CDS.7992) or (Paraburkholderia_fungorum_MAG_07__testmultiplegenomes.RAST.CDS.7992 or Paraburkholderia_fungorum_MAG_07__testmultiplegenomes.RAST.CDS.367 or Paraburkholderia_fungorum_MAG_07__testmultiplegenomes.RAST.CDS.5886 or Paraburkholderia_fungorum_MAG_07__testmultiplegenomes.RAST.CDS.3354 or Paraburkholderia_fungorum_MAG_07__testmultiplegenomes.RAST.CDS.5175 or Paraburkholderia_fungorum_MAG_07__testmultiplegenomes.RAST.CDS.988 or Paraburkholderia_fungorum_MAG_07__testmultiplegenomes.RAST.CDS.1575 or Paraburkholderia_fungorum_MAG_07__testmultiplegenomes.RAST.CDS.3361 or Paraburkholderia_fungorum_MAG_07__testmultiplegenomes.RAST.CDS.1542 or Paraburkholderia_fungorum_MAG_07__testmultiplegenomes.RAST.CDS.1621 or Paraburkholderia_fungorum_MAG_07__testmultiplegenomes.RAST.CDS.3360) | -
S 3 Hydroxybutanoyl CoA NAD plus oxidoreductase | NAD+ + (S)-3-Hydroxybutanoyl-CoA ⇌ H+ + NADH + Acetoacetyl-CoA | cytosol | 1.1.1.211, 1.1.1.35 | (Paraburkholderia_fungorum_MAG_07__testmultiplegenomes.RAST.CDS.9393 or Paraburkholderia_fungorum_MAG_07__testmultiplegenomes.RAST.CDS.8137 or Paraburkholderia_fungorum_MAG_07__testmultiplegenomes.RAST.CDS.368 or Paraburkholderia_fungorum_MAG_07__testmultiplegenomes.RAST.CDS.1543 or Paraburkholderia_fungorum_MAG_07__testmultiplegenomes.RAST.CDS.1378 or Paraburkholderia_fungorum_MAG_07__testmultiplegenomes.RAST.CDS.4301 or Paraburkholderia_fungorum_MAG_07__testmultiplegenomes.RAST.CDS.7270) or (Paraburkholderia_fungorum_MAG_07__testmultiplegenomes.RAST.CDS.7241 or Paraburkholderia_fungorum_MAG_07__testmultiplegenomes.RAST.CDS.3380 or Paraburkholderia_fungorum_MAG_07__testmultiplegenomes.RAST.CDS.5863 or Paraburkholderia_fungorum_MAG_07__testmultiplegenomes.RAST.CDS.368 or Paraburkholderia_fungorum_MAG_07__testmultiplegenomes.RAST.CDS.5373 or Paraburkholderia_fungorum_MAG_07__testmultiplegenomes.RAST.CDS.6022 or Paraburkholderia_fungorum_MAG_07__testmultiplegenomes.RAST.CDS.1528 or Paraburkholderia_fungorum_MAG_07__testmultiplegenomes.RAST.CDS.1513 or Paraburkholderia_fungorum_MAG_07__testmultiplegenomes.RAST.CDS.9318 or Paraburkholderia_fungorum_MAG_07__testmultiplegenomes.RAST.CDS.3365 or Paraburkholderia_fungorum_MAG_07__testmultiplegenomes.RAST.CDS.7881 or Paraburkholderia_fungorum_MAG_07__testmultiplegenomes.RAST.CDS.7245 or Paraburkholderia_fungorum_MAG_07__testmultiplegenomes.RAST.CDS.1375 or Paraburkholderia_fungorum_MAG_07__testmultiplegenomes.RAST.CDS.4301 or Paraburkholderia_fungorum_MAG_07__testmultiplegenomes.RAST.CDS.9336 or Paraburkholderia_fungorum_MAG_07__testmultiplegenomes.RAST.CDS.1324 or Paraburkholderia_fungorum_MAG_07__testmultiplegenomes.RAST.CDS.5452 or Paraburkholderia_fungorum_MAG_07__testmultiplegenomes.RAST.CDS.8137) or Paraburkholderia_fungorum_MAG_07__testmultiplegenomes.RAST.CDS.6024 | -
Palmitoyl CoA oxygen 2 oxidoreductase | H+ + FAD + Palmitoyl-CoA (n-C16:0CoA) ⇌ FADH2 + Trans-Hexadec-2-enoyl-CoA | cytosol | 1.3.3.6, 1.3.8.9, 1.3.99.- | Paraburkholderia_fungorum_MAG_07__testmultiplegenomes.RAST.CDS.5888 or (Paraburkholderia_fungorum_MAG_07__testmultiplegenomes.RAST.CDS.4216 or Paraburkholderia_fungorum_MAG_07__testmultiplegenomes.RAST.CDS.2509 or Paraburkholderia_fungorum_MAG_07__testmultiplegenomes.RAST.CDS.8141 or Paraburkholderia_fungorum_MAG_07__testmultiplegenomes.RAST.CDS.7912 or Paraburkholderia_fungorum_MAG_07__testmultiplegenomes.RAST.CDS.2924 or Paraburkholderia_fungorum_MAG_07__testmultiplegenomes.RAST.CDS.1737 or Paraburkholderia_fungorum_MAG_07__testmultiplegenomes.RAST.CDS.7882 or Paraburkholderia_fungorum_MAG_07__testmultiplegenomes.RAST.CDS.2016 or Paraburkholderia_fungorum_MAG_07__testmultiplegenomes.RAST.CDS.1722 or Paraburkholderia_fungorum_MAG_07__testmultiplegenomes.RAST.CDS.1618 or Paraburkholderia_fungorum_MAG_07__testmultiplegenomes.RAST.CDS.3358 or Paraburkholderia_fungorum_MAG_07__testmultiplegenomes.RAST.CDS.9104 or Paraburkholderia_fungorum_MAG_07__testmultiplegenomes.RAST.CDS.2888 or Paraburkholderia_fungorum_MAG_07__testmultiplegenomes.RAST.CDS.1529 or Paraburkholderia_fungorum_MAG_07__testmultiplegenomes.RAST.CDS.1568 or Paraburkholderia_fungorum_MAG_07__testmultiplegenomes.RAST.CDS.1482 or Paraburkholderia_fungorum_MAG_07__testmultiplegenomes.RAST.CDS.8649) or (Paraburkholderia_fungorum_MAG_07__testmultiplegenomes.RAST.CDS.4300 or Paraburkholderia_fungorum_MAG_07__testmultiplegenomes.RAST.CDS.8146 or Paraburkholderia_fungorum_MAG_07__testmultiplegenomes.RAST.CDS.1526 or Paraburkholderia_fungorum_MAG_07__testmultiplegenomes.RAST.CDS.3362 or Paraburkholderia_fungorum_MAG_07__testmultiplegenomes.RAST.CDS.3357) | -
Glutaryl CoA acceptor 2 3 oxidoreductase decarboxylating | H+ + FAD + Glutaryl-CoA mitochondria → CO2 + FADH2 + Crotonoyl-CoA | cytosol | 1.3.99.7 | (Paraburkholderia_fungorum_MAG_07__testmultiplegenomes.RAST.CDS.1722 or Paraburkholderia_fungorum_MAG_07__testmultiplegenomes.RAST.CDS.1618 or Paraburkholderia_fungorum_MAG_07__testmultiplegenomes.RAST.CDS.3358 or Paraburkholderia_fungorum_MAG_07__testmultiplegenomes.RAST.CDS.9104 or Paraburkholderia_fungorum_MAG_07__testmultiplegenomes.RAST.CDS.1529 or Paraburkholderia_fungorum_MAG_07__testmultiplegenomes.RAST.CDS.2888 or Paraburkholderia_fungorum_MAG_07__testmultiplegenomes.RAST.CDS.1568 or Paraburkholderia_fungorum_MAG_07__testmultiplegenomes.RAST.CDS.1482 or Paraburkholderia_fungorum_MAG_07__testmultiplegenomes.RAST.CDS.8649 or Paraburkholderia_fungorum_MAG_07__testmultiplegenomes.RAST.CDS.4216 or Paraburkholderia_fungorum_MAG_07__testmultiplegenomes.RAST.CDS.8141 or Paraburkholderia_fungorum_MAG_07__testmultiplegenomes.RAST.CDS.2509 or Paraburkholderia_fungorum_MAG_07__testmultiplegenomes.RAST.CDS.7912 or Paraburkholderia_fungorum_MAG_07__testmultiplegenomes.RAST.CDS.2924 or Paraburkholderia_fungorum_MAG_07__testmultiplegenomes.RAST.CDS.1737 or Paraburkholderia_fungorum_MAG_07__testmultiplegenomes.RAST.CDS.7882 or Paraburkholderia_fungorum_MAG_07__testmultiplegenomes.RAST.CDS.2016) or Paraburkholderia_fungorum_MAG_07__testmultiplegenomes.RAST.CDS.5364 | -
Butanoyl CoA oxygen 2 oxidoreductase | FADH2 + Crotonoyl-CoA → H+ + FAD + Butanoyl-CoA | cytosol | 1.3.3.6, 1.3.8.1, 1.3.99.- | Paraburkholderia_fungorum_MAG_07__testmultiplegenomes.RAST.CDS.5888 or (Paraburkholderia_fungorum_MAG_07__testmultiplegenomes.RAST.CDS.3358 or Paraburkholderia_fungorum_MAG_07__testmultiplegenomes.RAST.CDS.1618 or Paraburkholderia_fungorum_MAG_07__testmultiplegenomes.RAST.CDS.1722 or Paraburkholderia_fungorum_MAG_07__testmultiplegenomes.RAST.CDS.8649 or Paraburkholderia_fungorum_MAG_07__testmultiplegenomes.RAST.CDS.1482 or Paraburkholderia_fungorum_MAG_07__testmultiplegenomes.RAST.CDS.1568 or Paraburkholderia_fungorum_MAG_07__testmultiplegenomes.RAST.CDS.2888 or Paraburkholderia_fungorum_MAG_07__testmultiplegenomes.RAST.CDS.9104 or Paraburkholderia_fungorum_MAG_07__testmultiplegenomes.RAST.CDS.1529 or Paraburkholderia_fungorum_MAG_07__testmultiplegenomes.RAST.CDS.2924 or Paraburkholderia_fungorum_MAG_07__testmultiplegenomes.RAST.CDS.2509 or Paraburkholderia_fungorum_MAG_07__testmultiplegenomes.RAST.CDS.8141 or Paraburkholderia_fungorum_MAG_07__testmultiplegenomes.RAST.CDS.7912 or Paraburkholderia_fungorum_MAG_07__testmultiplegenomes.RAST.CDS.4216 or Paraburkholderia_fungorum_MAG_07__testmultiplegenomes.RAST.CDS.2016 or Paraburkholderia_fungorum_MAG_07__testmultiplegenomes.RAST.CDS.1737 or Paraburkholderia_fungorum_MAG_07__testmultiplegenomes.RAST.CDS.7882) | -
S 3 Hydroxybutanoyl CoA hydro lyase | (S)-3-Hydroxybutanoyl-CoA → H2O + Crotonoyl-CoA | cytosol | 4.2.1.-, 4.2.1.17, 4.2.1.55 | (Paraburkholderia_fungorum_MAG_07__testmultiplegenomes.RAST.CDS.8137 or Paraburkholderia_fungorum_MAG_07__testmultiplegenomes.RAST.CDS.5452 or Paraburkholderia_fungorum_MAG_07__testmultiplegenomes.RAST.CDS.9336 or Paraburkholderia_fungorum_MAG_07__testmultiplegenomes.RAST.CDS.4301 or Paraburkholderia_fungorum_MAG_07__testmultiplegenomes.RAST.CDS.1324 or Paraburkholderia_fungorum_MAG_07__testmultiplegenomes.RAST.CDS.1375 or Paraburkholderia_fungorum_MAG_07__testmultiplegenomes.RAST.CDS.7881 or Paraburkholderia_fungorum_MAG_07__testmultiplegenomes.RAST.CDS.7245 or Paraburkholderia_fungorum_MAG_07__testmultiplegenomes.RAST.CDS.1528 or Paraburkholderia_fungorum_MAG_07__testmultiplegenomes.RAST.CDS.9318 or Paraburkholderia_fungorum_MAG_07__testmultiplegenomes.RAST.CDS.3365 or Paraburkholderia_fungorum_MAG_07__testmultiplegenomes.RAST.CDS.1513 or Paraburkholderia_fungorum_MAG_07__testmultiplegenomes.RAST.CDS.368 or Paraburkholderia_fungorum_MAG_07__testmultiplegenomes.RAST.CDS.5863 or Paraburkholderia_fungorum_MAG_07__testmultiplegenomes.RAST.CDS.5373 or Paraburkholderia_fungorum_MAG_07__testmultiplegenomes.RAST.CDS.6022 or Paraburkholderia_fungorum_MAG_07__testmultiplegenomes.RAST.CDS.3380 or Paraburkholderia_fungorum_MAG_07__testmultiplegenomes.RAST.CDS.7241) or Paraburkholderia_fungorum_MAG_07__testmultiplegenomes.RAST.CDS.3931 | -
S 3 Hydroxybutanoyl CoA 3 epimerase | (S)-3-Hydroxybutanoyl-CoA ⇌ 3hbcoa_R | cytosol | 5.1.2.3 | Paraburkholderia_fungorum_MAG_07__testmultiplegenomes.RAST.CDS.368 or Paraburkholderia_fungorum_MAG_07__testmultiplegenomes.RAST.CDS.4301 | -
Octanoyl CoA oxygen 2 oxidoreductase | H+ + FAD + Octanoyl-CoA (n-C8:0CoA) ⇌ FADH2 + Trans-Oct-2-enoyl-CoA | cytosol | 1.3.3.6, 1.3.99.-, 1.3.99.13 | Paraburkholderia_fungorum_MAG_07__testmultiplegenomes.RAST.CDS.5888 or (Paraburkholderia_fungorum_MAG_07__testmultiplegenomes.RAST.CDS.2509 or Paraburkholderia_fungorum_MAG_07__testmultiplegenomes.RAST.CDS.7912 or Paraburkholderia_fungorum_MAG_07__testmultiplegenomes.RAST.CDS.8141 or Paraburkholderia_fungorum_MAG_07__testmultiplegenomes.RAST.CDS.4216 or Paraburkholderia_fungorum_MAG_07__testmultiplegenomes.RAST.CDS.2924 or Paraburkholderia_fungorum_MAG_07__testmultiplegenomes.RAST.CDS.1737 or Paraburkholderia_fungorum_MAG_07__testmultiplegenomes.RAST.CDS.7882 or Paraburkholderia_fungorum_MAG_07__testmultiplegenomes.RAST.CDS.2016 or Paraburkholderia_fungorum_MAG_07__testmultiplegenomes.RAST.CDS.1722 or Paraburkholderia_fungorum_MAG_07__testmultiplegenomes.RAST.CDS.1618 or Paraburkholderia_fungorum_MAG_07__testmultiplegenomes.RAST.CDS.3358 or Paraburkholderia_fungorum_MAG_07__testmultiplegenomes.RAST.CDS.1568 or Paraburkholderia_fungorum_MAG_07__testmultiplegenomes.RAST.CDS.1482 or Paraburkholderia_fungorum_MAG_07__testmultiplegenomes.RAST.CDS.9104 or Paraburkholderia_fungorum_MAG_07__testmultiplegenomes.RAST.CDS.1529 or Paraburkholderia_fungorum_MAG_07__testmultiplegenomes.RAST.CDS.2888 or Paraburkholderia_fungorum_MAG_07__testmultiplegenomes.RAST.CDS.8649) or (Paraburkholderia_fungorum_MAG_07__testmultiplegenomes.RAST.CDS.8146 or Paraburkholderia_fungorum_MAG_07__testmultiplegenomes.RAST.CDS.4300 or Paraburkholderia_fungorum_MAG_07__testmultiplegenomes.RAST.CDS.3357 or Paraburkholderia_fungorum_MAG_07__testmultiplegenomes.RAST.CDS.3362 or Paraburkholderia_fungorum_MAG_07__testmultiplegenomes.RAST.CDS.1526) | -
Lauroyl CoA acceptor 2 3 oxidoreductase | H+ + FAD + Dodecanoyl-CoA (n-C12:0CoA) ⇌ FADH2 + Trans-Dodec-2-enoyl-CoA | cytosol | 1.3.3.6, 1.3.99.-, 1.3.99.13 | Paraburkholderia_fungorum_MAG_07__testmultiplegenomes.RAST.CDS.5888 or (Paraburkholderia_fungorum_MAG_07__testmultiplegenomes.RAST.CDS.7882 or Paraburkholderia_fungorum_MAG_07__testmultiplegenomes.RAST.CDS.1737 or Paraburkholderia_fungorum_MAG_07__testmultiplegenomes.RAST.CDS.2016 or Paraburkholderia_fungorum_MAG_07__testmultiplegenomes.RAST.CDS.4216 or Paraburkholderia_fungorum_MAG_07__testmultiplegenomes.RAST.CDS.7912 or Paraburkholderia_fungorum_MAG_07__testmultiplegenomes.RAST.CDS.2509 or Paraburkholderia_fungorum_MAG_07__testmultiplegenomes.RAST.CDS.8141 or Paraburkholderia_fungorum_MAG_07__testmultiplegenomes.RAST.CDS.2924 or Paraburkholderia_fungorum_MAG_07__testmultiplegenomes.RAST.CDS.9104 or Paraburkholderia_fungorum_MAG_07__testmultiplegenomes.RAST.CDS.2888 or Paraburkholderia_fungorum_MAG_07__testmultiplegenomes.RAST.CDS.1529 or Paraburkholderia_fungorum_MAG_07__testmultiplegenomes.RAST.CDS.1568 or Paraburkholderia_fungorum_MAG_07__testmultiplegenomes.RAST.CDS.1482 or Paraburkholderia_fungorum_MAG_07__testmultiplegenomes.RAST.CDS.8649 or Paraburkholderia_fungorum_MAG_07__testmultiplegenomes.RAST.CDS.1722 or Paraburkholderia_fungorum_MAG_07__testmultiplegenomes.RAST.CDS.1618 or Paraburkholderia_fungorum_MAG_07__testmultiplegenomes.RAST.CDS.3358) or (Paraburkholderia_fungorum_MAG_07__testmultiplegenomes.RAST.CDS.8146 or Paraburkholderia_fungorum_MAG_07__testmultiplegenomes.RAST.CDS.4300 or Paraburkholderia_fungorum_MAG_07__testmultiplegenomes.RAST.CDS.3357 or Paraburkholderia_fungorum_MAG_07__testmultiplegenomes.RAST.CDS.3362 or Paraburkholderia_fungorum_MAG_07__testmultiplegenomes.RAST.CDS.1526) | -
Tetradecanoyl CoA acceptor 2 3 oxidoreductase | H+ + FAD + Tetradecanoyl-CoA (n-C14:0CoA) ⇌ FADH2 + Trans-Tetradec-2-enoyl-CoA | cytosol | 1.3.3.6, 1.3.99.-, 1.3.99.13 | (Paraburkholderia_fungorum_MAG_07__testmultiplegenomes.RAST.CDS.2924 or Paraburkholderia_fungorum_MAG_07__testmultiplegenomes.RAST.CDS.4216 or Paraburkholderia_fungorum_MAG_07__testmultiplegenomes.RAST.CDS.7912 or Paraburkholderia_fungorum_MAG_07__testmultiplegenomes.RAST.CDS.2509 or Paraburkholderia_fungorum_MAG_07__testmultiplegenomes.RAST.CDS.8141 or Paraburkholderia_fungorum_MAG_07__testmultiplegenomes.RAST.CDS.2016 or Paraburkholderia_fungorum_MAG_07__testmultiplegenomes.RAST.CDS.1737 or Paraburkholderia_fungorum_MAG_07__testmultiplegenomes.RAST.CDS.7882 or Paraburkholderia_fungorum_MAG_07__testmultiplegenomes.RAST.CDS.3358 or Paraburkholderia_fungorum_MAG_07__testmultiplegenomes.RAST.CDS.1722 or Paraburkholderia_fungorum_MAG_07__testmultiplegenomes.RAST.CDS.1618 or Paraburkholderia_fungorum_MAG_07__testmultiplegenomes.RAST.CDS.8649 or Paraburkholderia_fungorum_MAG_07__testmultiplegenomes.RAST.CDS.2888 or Paraburkholderia_fungorum_MAG_07__testmultiplegenomes.RAST.CDS.9104 or Paraburkholderia_fungorum_MAG_07__testmultiplegenomes.RAST.CDS.1529 or Paraburkholderia_fungorum_MAG_07__testmultiplegenomes.RAST.CDS.1568 or Paraburkholderia_fungorum_MAG_07__testmultiplegenomes.RAST.CDS.1482) or (Paraburkholderia_fungorum_MAG_07__testmultiplegenomes.RAST.CDS.4300 or Paraburkholderia_fungorum_MAG_07__testmultiplegenomes.RAST.CDS.8146 or Paraburkholderia_fungorum_MAG_07__testmultiplegenomes.RAST.CDS.3362 or Paraburkholderia_fungorum_MAG_07__testmultiplegenomes.RAST.CDS.1526 or Paraburkholderia_fungorum_MAG_07__testmultiplegenomes.RAST.CDS.3357) | -
Hexanoyl CoA acceptor 2 3 oxidoreductase | H+ + FAD + Hexanoyl-CoA (n-C6:0CoA) ⇌ FADH2 + Trans-Hex-2-enoyl-CoA | cytosol | 1.3.3.6, 1.3.8.1, 1.3.99.- | Paraburkholderia_fungorum_MAG_07__testmultiplegenomes.RAST.CDS.5888 or (Paraburkholderia_fungorum_MAG_07__testmultiplegenomes.RAST.CDS.2016 or Paraburkholderia_fungorum_MAG_07__testmultiplegenomes.RAST.CDS.1737 or Paraburkholderia_fungorum_MAG_07__testmultiplegenomes.RAST.CDS.7882 or Paraburkholderia_fungorum_MAG_07__testmultiplegenomes.RAST.CDS.2924 or Paraburkholderia_fungorum_MAG_07__testmultiplegenomes.RAST.CDS.2509 or Paraburkholderia_fungorum_MAG_07__testmultiplegenomes.RAST.CDS.8141 or Paraburkholderia_fungorum_MAG_07__testmultiplegenomes.RAST.CDS.7912 or Paraburkholderia_fungorum_MAG_07__testmultiplegenomes.RAST.CDS.4216 or Paraburkholderia_fungorum_MAG_07__testmultiplegenomes.RAST.CDS.8649 or Paraburkholderia_fungorum_MAG_07__testmultiplegenomes.RAST.CDS.1568 or Paraburkholderia_fungorum_MAG_07__testmultiplegenomes.RAST.CDS.1482 or Paraburkholderia_fungorum_MAG_07__testmultiplegenomes.RAST.CDS.9104 or Paraburkholderia_fungorum_MAG_07__testmultiplegenomes.RAST.CDS.2888 or Paraburkholderia_fungorum_MAG_07__testmultiplegenomes.RAST.CDS.1529 or Paraburkholderia_fungorum_MAG_07__testmultiplegenomes.RAST.CDS.3358 or Paraburkholderia_fungorum_MAG_07__testmultiplegenomes.RAST.CDS.1722 or Paraburkholderia_fungorum_MAG_07__testmultiplegenomes.RAST.CDS.1618) or (Paraburkholderia_fungorum_MAG_07__testmultiplegenomes.RAST.CDS.3357 or Paraburkholderia_fungorum_MAG_07__testmultiplegenomes.RAST.CDS.3362 or Paraburkholderia_fungorum_MAG_07__testmultiplegenomes.RAST.CDS.1526 or Paraburkholderia_fungorum_MAG_07__testmultiplegenomes.RAST.CDS.8146 or Paraburkholderia_fungorum_MAG_07__testmultiplegenomes.RAST.CDS.4300) | -
Decanoyl CoA acceptor 2 3 oxidoreductase | H+ + FAD + Decanoyl-CoA (n-C10:0CoA) ⇌ FADH2 + Trans-Dec-2-enoyl-CoA | cytosol | 1.3.3.6, 1.3.99.-, 1.3.99.13 | Paraburkholderia_fungorum_MAG_07__testmultiplegenomes.RAST.CDS.5888 or (Paraburkholderia_fungorum_MAG_07__testmultiplegenomes.RAST.CDS.1737 or Paraburkholderia_fungorum_MAG_07__testmultiplegenomes.RAST.CDS.7882 or Paraburkholderia_fungorum_MAG_07__testmultiplegenomes.RAST.CDS.2016 or Paraburkholderia_fungorum_MAG_07__testmultiplegenomes.RAST.CDS.4216 or Paraburkholderia_fungorum_MAG_07__testmultiplegenomes.RAST.CDS.7912 or Paraburkholderia_fungorum_MAG_07__testmultiplegenomes.RAST.CDS.2509 or Paraburkholderia_fungorum_MAG_07__testmultiplegenomes.RAST.CDS.8141 or Paraburkholderia_fungorum_MAG_07__testmultiplegenomes.RAST.CDS.2924 or Paraburkholderia_fungorum_MAG_07__testmultiplegenomes.RAST.CDS.9104 or Paraburkholderia_fungorum_MAG_07__testmultiplegenomes.RAST.CDS.1529 or Paraburkholderia_fungorum_MAG_07__testmultiplegenomes.RAST.CDS.2888 or Paraburkholderia_fungorum_MAG_07__testmultiplegenomes.RAST.CDS.1482 or Paraburkholderia_fungorum_MAG_07__testmultiplegenomes.RAST.CDS.1568 or Paraburkholderia_fungorum_MAG_07__testmultiplegenomes.RAST.CDS.8649 or Paraburkholderia_fungorum_MAG_07__testmultiplegenomes.RAST.CDS.1618 or Paraburkholderia_fungorum_MAG_07__testmultiplegenomes.RAST.CDS.1722 or Paraburkholderia_fungorum_MAG_07__testmultiplegenomes.RAST.CDS.3358) or (Paraburkholderia_fungorum_MAG_07__testmultiplegenomes.RAST.CDS.3357 or Paraburkholderia_fungorum_MAG_07__testmultiplegenomes.RAST.CDS.3362 or Paraburkholderia_fungorum_MAG_07__testmultiplegenomes.RAST.CDS.1526 or Paraburkholderia_fungorum_MAG_07__testmultiplegenomes.RAST.CDS.8146 or Paraburkholderia_fungorum_MAG_07__testmultiplegenomes.RAST.CDS.4300) | -